MapMan bin: RNA biosynthesis > RNA polymerase II-dependent transcription > transcription co-activation > MEDIATOR complex > middle module > component MED4
Species: Vaccinium macrocarpon
Database: MapMan bin assignment (PLAZA 5.0)
Identifier: 15.3.4.4.2.1
Parent bin: RNA biosynthesis > RNA polymerase II-dependent transcription > transcription co-activation > MEDIATOR complex > middle module

Genes assigned to this bin (1):
- vmacro04719
